# Chlorocyclohexane and chlorobenzene degradation - Agrobacterium tumefaciens H13-3
KEGG pathway agr00361
Organism: Agrobacterium tumefaciens H13-3 (Prokaryotes > Bacteria > Alphaproteobacteria > Agrobacterium)
The steps and any description are KEGG's general ones. This genome's genes are matched to them by orthology.
Class: Metabolism > Xenobiotics biodegradation and metabolism

Reactions
* 2-Chloromaleylacetate => 2-Maleylacetate. 2-Chloromaleylacetate + NADH <=> 2-Maleylacetate + NAD+ + Cl- (R05355, EC 1.3.1.32). Catalysed by maleylacetate reductase: macA (AGROH133_08583).
* Benzene-1,2,4-triol => 2-Maleylacetate. Benzene-1,2,4-triol + Oxygen <=> 2-Maleylacetate (R03891, EC 1.13.11.37). Catalysed by hydroxyquinol 1,2-dioxygenase: AGROH133_08582.
* 2,5-Dichloro-carboxymethylenebut-2-en-4-olide => 2,5-Dichloro-4-oxohex-2-enedioate. 2,5-Dichloro-carboxymethylenebut-2-en-4-olide + H2O <=> 2,5-Dichloro-4-oxohex-2-enedioate (R06835, EC 3.1.1.45). Catalysed by carboxymethylenebutenolidase: dlhH (AGROH133_04113).
* 2,5-Dichloro-4-oxohex-2-enedioate => 2-Chloro-3-oxoadipate. 2,5-Dichloro-4-oxohex-2-enedioate + 2 NADH + 2 H+ <=> 2-Chloro-3-oxoadipate + Hydrochloric acid + 2 NAD+ (R06848, EC 1.3.1.32). Catalysed by maleylacetate reductase: macA.
* Chloroacetic acid => Glycolate. Chloroacetic acid + H2O <=> Glycolate + Hydrochloric acid (R05287, EC 3.8.1.2, 3.8.1.3). Catalysed by 2-haloacid dehalogenase: AGROH133_11461; haloacetate dehalogenase: AGROH133_14436.
* cis-2-Chloro-4-carboxymethylenebut-2-en-1,4-olide => 2-Chloromaleylacetate. cis-2-Chloro-4-carboxymethylenebut-2-en-1,4-olide + H2O <=> 2-Chloromaleylacetate (R05511, EC 3.1.1.45). Catalysed by carboxymethylenebutenolidase: dlhH.
* trans-4-Carboxymethylenebut-2-en-4-olide => 2-Maleylacetate. trans-4-Carboxymethylenebut-2-en-4-olide + H2O <=> 2-Maleylacetate (R06838, EC 3.1.1.45). Catalysed by carboxymethylenebutenolidase: dlhH.
* 4-Chlorocatechol => 3-Chloro-cis,cis-muconate. 4-Chlorocatechol + Oxygen <=> 3-Chloro-cis,cis-muconate (R04258, EC 1.13.11.1). Catalysed by catechol 1,2-dioxygenase: AGROH133_14155.
* cis-4-Carboxymethylenebut-2-en-4-olide => 2-Maleylacetate. cis-4-Carboxymethylenebut-2-en-4-olide + H2O <=> 2-Maleylacetate (R03893, EC 3.1.1.45). Catalysed by carboxymethylenebutenolidase: dlhH.
* Protoanemonin => cis-Acetylacrylate. Protoanemonin + H2O <=> cis-Acetylacrylate (R05510, EC 3.1.1.45). Catalysed by carboxymethylenebutenolidase: dlhH.
* 4-Chlorocatechol => 5-Chloro-2-hydroxymuconic semialdehyde. 4-Chlorocatechol + Oxygen <=> 5-Chloro-2-hydroxymuconic semialdehyde (R05406, EC 1.13.11.2). Catalysed by catechol 2,3-dioxygenase: AGROH133_04479, AGROH133_04703.
* Tetrachlorocatechol => Tetrachloro-cis,cis-muconate. Tetrachlorocatechol + Oxygen <=> Tetrachloro-cis,cis-muconate (R09134, EC 1.13.11.1). Catalysed by catechol 1,2-dioxygenase: AGROH133_14155.
* 2,3,5-Trichlorodienelactone => 2,3,5-Trichloromaleylacetate. 2,3,5-Trichlorodienelactone + H2O <=> 2,3,5-Trichloromaleylacetate (R09136, EC 3.1.1.45). Catalysed by carboxymethylenebutenolidase: dlhH.
* 2,3,5-Trichloromaleylacetate => 2,4-Dichloro-3-oxoadipate. 2,3,5-Trichloromaleylacetate + 2 NADH + 2 H+ <=> 2,4-Dichloro-3-oxoadipate + 2 NAD+ + Hydrochloric acid (R09137, EC 1.3.1.32). Catalysed by maleylacetate reductase: macA.
* 2,3,5-Trichloromaleylacetate => 2,4-Dichloro-3-oxoadipate. 2,3,5-Trichloromaleylacetate + 2 NADPH + 2 H+ <=> 2,4-Dichloro-3-oxoadipate + 2 NADP+ + Hydrochloric acid (R09138, EC 1.3.1.32). Catalysed by maleylacetate reductase: macA.

Other genes on the map
* AGROH133_04472: hydrolase, haloacid dehalogenase-like family
